Organism: Kiloniella spongiae. Proteins placed by automatic annotation (unreviewed entries).

Sub-pathway: (S)-dihydroorotate from bicarbonate
Step 1 of 3: carbamoyl-phosphate synthase (glutamine-hydrolyzing) (EC 6.3.5.5); glutaminase (EC 3.5.1.2). Genes: carA (WH96_12030, A0A0H2MDI2)
  hydrogencarbonate + L-glutamine + 2 ATP + H2O = carbamoyl phosphate + L-glutamate + 2 ADP + phosphate + 2 H(+) [RHEA:18633]
  L-glutamine + H2O = L-glutamate + NH4(+) [RHEA:15889]
Step 1 of 3: carbamoyl-phosphate synthase (glutamine-hydrolyzing) (EC 6.3.5.5); carbamoyl-phosphate synthase (ammonia) (EC 6.3.4.16). Genes: carB (WH96_12025, A0A0H2MUU6)
  hydrogencarbonate + L-glutamine + 2 ATP + H2O = carbamoyl phosphate + L-glutamate + 2 ADP + phosphate + 2 H(+) [RHEA:18633]
  hydrogencarbonate + NH4(+) + 2 ATP = carbamoyl phosphate + 2 ADP + phosphate + 2 H(+) [RHEA:18029]
Step 2 of 3: aspartate carbamoyltransferase (EC 2.1.3.2). Genes: pyrB (WH96_13365, A0A0H2MD89)
  carbamoyl phosphate + L-aspartate = N-carbamoyl-L-aspartate + phosphate + H(+) [RHEA:20013]
Step 3 of 3: dihydroorotase (EC 3.5.2.3). Genes: pyrC (WH96_13370, A0A0H2MHE5)
  (S)-dihydroorotate + H2O = N-carbamoyl-L-aspartate + H(+) [RHEA:24296]

Sub-pathway: orotate from (S)-dihydroorotate (quinone route)
Step 1 of 1: dihydroorotate dehydrogenase (quinone) (EC 1.3.5.2). Genes: pyrD (WH96_17335, A0A0H2MAA1)
  (S)-dihydroorotate + a quinone = orotate + a quinol [RHEA:30187]

Sub-pathway: UMP from orotate
Step 1 of 2: orotate phosphoribosyltransferase (EC 2.4.2.10). Genes: pyrE (WH96_12750, A0A0H2MV95)
  orotidine 5'-phosphate + diphosphate = orotate + 5-phospho-alpha-D-ribose 1-diphosphate [RHEA:10380]
Step 2 of 2: orotidine-5'-phosphate decarboxylase (EC 4.1.1.23). Genes: WH96_12010 (A0A0H2MDM2), pyrF (WH96_03655, A0A0H2N102)
  orotidine 5'-phosphate + H(+) = UMP + CO2 [RHEA:11596]

Pathway: UMP biosynthesis via de novo pathway (pyrimidine metabolism) in Kiloniella spongiae.
